A KEGG organism pathway
Organism: Rickettsia bellii RML369-C (Prokaryotes > Bacteria > Alphaproteobacteria > Rickettsia)
Genes are placed on KEGG's reference pathway by orthology. The organism may not use every step.

[Reactions]
- Acetyl-CoA <=> Acetoacetyl-CoA. 2 Acetyl-CoA <=> CoA + Acetoacetyl-CoA (R00238, EC 2.3.1.9). Catalysed by acetyl-CoA C-acetyltransferase: paaJ (RBE_0139).
- Acetoacetate <=> (R)-3-Hydroxybutanoate. (R)-3-Hydroxybutanoate + NAD+ <=> Acetoacetate + NADH + H+ (R01361, EC 1.1.1.30). Catalysed by 3-hydroxybutyrate dehydrogenase: RBE_1385.
- Succinate semialdehyde => Succinate. Succinate semialdehyde + NAD+ + H2O <=> Succinate + NADH + H+ (R00713, EC 1.2.1.16). Catalysed by succinate-semialdehyde dehydrogenase / glutarate-semialdehyde dehydrogenase: gabD (RBE_0336).
- Succinate semialdehyde => Succinate. Succinate semialdehyde + NADP+ + H2O <=> Succinate + NADPH + H+ (R00714, EC 1.2.1.16, 1.2.1.79). Catalysed by succinate-semialdehyde dehydrogenase / glutarate-semialdehyde dehydrogenase: gabD.
- Acetoacetate <=> Acetoacetyl-CoA. Succinyl-CoA + Acetoacetate <=> Succinate + Acetoacetyl-CoA (R00410, EC 2.8.3.5). Catalysed by 3-oxoacid CoA-transferase subunit B: scoB (RBE_1007).
- Succinate <=> Fumarate. Quinone + Succinate <=> Hydroquinone + Fumarate (R02164, EC 1.3.5.1). Catalysed by succinate dehydrogenase flavoprotein subunit: sdhA (RBE_1164); succinate dehydrogenase iron-sulfur subunit: sdhB (RBE_1390); succinate dehydrogenase cytochrome b subunit: sdhC (RBE_1168); succinate dehydrogenase membrane anchor subunit: sdhD (RBE_1167).
- (R)-3-Hydroxybutanoyl-CoA <=> Acetoacetyl-CoA. (R)-3-Hydroxybutanoyl-CoA + NADP+ <=> Acetoacetyl-CoA + NADPH + H+ (R01977, EC 1.1.1.36). Catalysed by acetoacetyl-CoA reductase: phbB (RBE_1370).
- (R)-3-Hydroxybutanoyl-CoA <=> Poly-beta-hydroxybutyrate. n (R)-3-Hydroxybutanoyl-CoA <=> Poly-beta-hydroxybutyrate + n CoA (R04254, EC 2.3.1.304). Catalysed by poly[(R)-3-hydroxyalkanoate] polymerase subunit PhaC: phbC (RBE_0140), RBE_0173.
- Poly-beta-hydroxybutyrate <=> (R)-3-((R)-3-Hydroxybutanoyloxy)butanoate. Poly-beta-hydroxybutyrate + H2O <=> Poly[(R)-3-hydroxybutanoate]x + (R)-3-((R)-3-Hydroxybutanoyloxy)butanoate (R05118, EC 3.1.1.75). Catalysed by poly(3-hydroxybutyrate) depolymerase: RBE_0505.

The pathway described above: Butanoate metabolism - Rickettsia bellii RML369-C
KEGG pathway rbe00650
Class: Metabolism > Carbohydrate metabolism
